Type II secretion/Type IV pili in Cytophaga hutchinsonii ATCC 33406

Genome GCF_000014145.1 (Bacteroidota); 5 of 27 orthologous groups present.

- GspD, Type II/type III secretion systems/type IV pilus secretin GspD/PulD/PilQ/YscC/InvG/EscC/HrcC,GspD/ SctC family (COG1450): CHU_RS15565 (WP_011586545.1, 656 aa)
- GspE, Type II secretion system/type IV pilus assembly ATPase GspE/PulE/PilB (COG2804): CHU_RS15570 (WP_011586546.1, 478 aa)
- GspF, Type II secretion system/type IV pilus membrane platform protein GspF/PulF/PilC (COG1459): CHU_RS15585 (WP_011586549.1, 381 aa)
- PilF, Type IV pilus assembly pilotin PilF, contains TPR repeats (COG3063): CHU_RS11540 (WP_011585743.1, 637 aa), CHU_RS13765 (WP_011586188.1, 999 aa), CHU_RS14465 (WP_011586330.1, 1054 aa)
- PilJ, PilJ domain of type IV pilus chemoreceptor PilJ (COG6004): CHU_RS06160 (WP_081428653.1, 616 aa)
Not found in this genome: EpsS (COG6003), FimT (COG4970), GspC (COG3031), GspL (COG4972), GspM (COG3166), GspN (COG6001), GspO (COG1989), GspO (COG2165), GspS (COG6002), ComE (COG4796), PulJ (COG4795), PilO (COG3167), FimV (COG3170), PilA (COG4969), PilE (COG4968), PilT (COG2805), PilV (COG4967), PilW (COG4966), PilX (COG4726), PilY1 (COG3419), PilX2 (COG6006), PilY2 (COG6005)
